Pyridoxal 5'-phosphate biosynthesis in Desulfosporosinus metallidurans

Class: Cofactor biosynthesis. Proteins placed by automatic annotation (unreviewed entries).

Member: pyridoxal 5'-phosphate synthase (glutamine hydrolyzing) (EC 4.3.3.6). Genes: pdxS (DSOL_0216, A0A1Q8R3A5)
  aldehydo-D-ribose 5-phosphate + D-glyceraldehyde 3-phosphate + L-glutamine = pyridoxal 5'-phosphate + L-glutamate + phosphate + 3 H2O + H(+) [RHEA:31507]
Member: pyridoxal 5'-phosphate synthase (glutamine hydrolyzing) (EC 4.3.3.6); glutaminase (EC 3.5.1.2). Genes: pdxT (DSOL_0217, A0A1Q8R395)
  aldehydo-D-ribose 5-phosphate + D-glyceraldehyde 3-phosphate + L-glutamine = pyridoxal 5'-phosphate + L-glutamate + phosphate + 3 H2O + H(+) [RHEA:31507]
  L-glutamine + H2O = L-glutamate + NH4(+) [RHEA:15889]
